Lipoic acid metabolism - Williamsoniiplasma luminosum
KEGG pathway elj00785
Organism: Williamsoniiplasma luminosum (Prokaryotes > Bacteria > Mycoplasmatota > Williamsoniiplasma)
Derived from the reference map by orthology, which does not show that the pathway is active here.
Class: Metabolism > Metabolism of cofactors and vitamins

## Pyruvate oxidation, pyruvate => acetyl-CoA (module M00307, complete in this genome)
1) Pyruvate + Thiamin diphosphate => 2-(alpha-Hydroxyethyl)thiamine diphosphate. Pyruvate + Thiamin diphosphate <=> 2-(alpha-Hydroxyethyl)thiamine diphosphate + CO2 (R00014, EC 1.2.4.1). Catalysed by pyruvate dehydrogenase E1 component subunit alpha: pdhA (ELUMI_v1c00080); pyruvate dehydrogenase E1 component subunit beta: pdhB (ELUMI_v1c00070).
2) 2-(alpha-Hydroxyethyl)thiamine diphosphate + Enzyme N6-(lipoyl)lysine <=> [Dihydrolipoyllysine-residue acetyltransferase] S-acetyldihydrolipoyllysine + Thiamin diphosphate (R03270, EC 1.2.4.1). Catalysed by pyruvate dehydrogenase E1 component subunit alpha: pdhA; pyruvate dehydrogenase E1 component subunit beta: pdhB.
3) [Dihydrolipoyllysine-residue acetyltransferase] S-acetyldihydrolipoyllysine => Acetyl-CoA + Enzyme N6-(dihydrolipoyl)lysine. Acetyl-CoA + Enzyme N6-(dihydrolipoyl)lysine <=> CoA + [Dihydrolipoyllysine-residue acetyltransferase] S-acetyldihydrolipoyllysine (R02569, EC 2.3.1.12). Catalysed by pyruvate dehydrogenase E2 component (dihydrolipoyllysine-residue acetyltransferase): pdhC (ELUMI_v1c00060).
- Alternative to steps 1-3: Pyruvate => Acetyl-CoA. Pyruvate + CoA + NAD+ <=> Acetyl-CoA + CO2 + NADH + H+ (R00209, EC 1.2.1.104). Catalysed by pyruvate dehydrogenase E1 component subunit alpha: pdhA; pyruvate dehydrogenase E1 component subunit beta: pdhB; dihydrolipoyl dehydrogenase: pdhD (ELUMI_v1c00050); pyruvate dehydrogenase E2 component (dihydrolipoyllysine-residue acetyltransferase): pdhC.
4) Enzyme N6-(dihydrolipoyl)lysine <=> Enzyme N6-(lipoyl)lysine. Enzyme N6-(dihydrolipoyl)lysine + NAD+ <=> Enzyme N6-(lipoyl)lysine + NADH + H+ (R07618, EC 1.8.1.4). Catalysed by dihydrolipoyl dehydrogenase: pdhD.

## Further reactions
- Dihydrolipoylprotein <=> Lipoylprotein. Dihydrolipoylprotein + NAD+ <=> Lipoylprotein + NADH + H+ (R03815, EC 1.8.1.4). Catalysed by dihydrolipoyl dehydrogenase: pdhD.
- (R)-Lipoate => Lipoyl-AMP. ATP + (R)-Lipoate <=> Diphosphate + Lipoyl-AMP (R07770, EC 6.3.1.20). Catalysed by lipoate---protein ligase: lplA (ELUMI_v1c00090).
- Octanoic acid => [Lipoyl-carrier protein E2]-N6-octanoyl-L-lysine. ATP + Octanoic acid + Lipoyl-carrier protein E2 <=> [Lipoyl-carrier protein E2]-N6-octanoyl-L-lysine + AMP + Diphosphate (R12429, EC 6.3.1.20). Catalysed by lipoate---protein ligase: lplA.
- (R)-Lipoate => Lipoylprotein. ATP + (R)-Lipoate + Glycine cleavage system H <=> Lipoylprotein + AMP + Diphosphate (R12433, EC 6.3.1.20). Catalysed by lipoate---protein ligase: lplA.
- Dihydrolipoate => Dihydrolipoyl-AMP. ATP + Dihydrolipoate <=> Dihydrolipoyl-AMP + Diphosphate (R12434). Catalysed by lipoate---protein ligase: lplA.
- (R)-Lipoate => Enzyme N6-(lipoyl)lysine. ATP + (R)-Lipoate + Lipoyl-carrier protein E2 <=> Enzyme N6-(lipoyl)lysine + AMP + Diphosphate (R12449, EC 6.3.1.20). Catalysed by lipoate---protein ligase: lplA.

## Modules complete in this genome
- Pyruvate oxidation, pyruvate => acetyl-CoA (M00307)
